EMBL GEMs Mycobacterium riyadhense DSM 45176: Fatty Acid Degradation
Organism: Mycobacterium riyadhense DSM 45176
3 reactions and 10 genes.
The model file names no subsystems; reactions are grouped by the subsystem or pathway that their identifiers have in BiGG, VMH, KEGG or MetaCyc, so a group may be only a fragment of its pathway.

1. Acyl-CoA dehydrogenase (butanoyl-CoA) (ACOAD1), EC 1.3.99.2
   Crotonoyl-CoA + H+ + NADH → Butanoyl-CoA + NAD+  (cytosol)
   Genes: AADZ78_RS07440 or AADZ78_RS18510 or WP_085250097.1 or AADZ78_RS06265 or hsaA

2. Acyl-CoA dehydrogenase (hexanoyl-CoA) (ACOAD2), EC 1.3.1.44
   H+ + Trans-Hex-2-enoyl-CoA + NADH → Hexanoyl-CoA (n-C6:0CoA) + NAD+  (cytosol)
   Genes: WP_085250097.1 or AADZ78_RS06265 or hsaA

3. Fatty acid  CoA ligase  tetradecanoate (FACOAL140)
   ATP + CoA + Tetradecanoate (n-C14:0) → AMP + Diphosphate + Tetradecanoyl-CoA (n-C14:0CoA)  (cytosol)
   Genes: AADZ78_RS18535 or AADZ78_RS18795 or fadD5 or AADZ78_RS11605 or AADZ78_RS11580